Uracil degradation via oxidative pathway in Pedococcus bigeumensis

Class: Pyrimidine metabolism. Proteins placed by automatic annotation (unreviewed entries).

Sub-pathway: malonate and urea from uracil
Step 2 of 3: barbiturase (EC 3.5.2.1). Genes: EAH86_00740 (A0A502D1N8)
  barbiturate + H2O = 3-oxo-3-ureidopropanoate [RHEA:18653]
